One subsystem of EMBL GEMs Crenobacter luteus CN10, a genome-scale metabolic model of Crenobacter luteus CN10: 40 reactions and 41 genes.
The model file names no subsystems; reactions are grouped by the subsystem or pathway that their identifiers have in BiGG, VMH, KEGG or MetaCyc, so a group may be only a fragment of its pathway.

1. Acetylornithine deacetylase, EC 3.5.1.16
   N2-Acetyl-L-ornithine + H2O -> Acetate + Ornithine  (cytosol)
   Genes: WP_066609689.1

2. Ornithine carbamoyltransferase, EC 2.1.3.3
   Carbamoyl phosphate + Ornithine <-> L-Citrulline + H+ + Phosphate  (cytosol)
   Genes: WP_066614091.1

3. Argininosuccinate synthase, EC 6.3.4.5
   L-Aspartate + ATP + L-Citrulline -> AMP + N(omega)-(L-Arginino)succinate + H+ + Diphosphate  (cytosol)
   Genes: WP_066614096.1

4. Argininosuccinate lyase, EC 4.3.2.1
   N(omega)-(L-Arginino)succinate <-> L-Arginine + Fumarate  (cytosol)
   Genes: WP_066613052.1

5. Arginine decarboxylase, EC 4.1.1.19
   L-Arginine + H+ -> Agmatine + CO2  (cytosol)
   Genes: WP_066609437.1 or WP_066612070.1 or WP_066614090.1

6. Agmatinase, EC 3.5.3.11
   Agmatine + H2O -> Putrescine + Urea  (cytosol)
   Genes: WP_066611059.1

7. Putrescine Transaminase, EC 2.6.1.82
   2-Oxoglutarate + Putrescine -> 4-Aminobutanal + L-Glutamate  (cytosol)

8. N-acetylglutamate synthase, EC 2.3.1.1
   Acetyl-CoA + L-Glutamate -> N-Acetyl-L-glutamate + Coenzyme A + H+  (cytosol)
   Genes: WP_066609383.1 or WP_066612432.1

9. Acetylglutamate kinase, EC 2.7.2.8
   N-Acetyl-L-glutamate + ATP -> N-Acetyl-L-glutamyl 5-phosphate + ADP  (cytosol)
   Genes: WP_066613615.1

10. N-acetyl-g-glutamyl-phosphate reductase, EC 1.2.1.38
   N-Acetyl-L-glutamate 5-semialdehyde + Nicotinamide adenine dinucleotide phosphate + Phosphate <-> N-Acetyl-L-glutamyl 5-phosphate + H+ + Nicotinamide adenine dinucleotide phosphate - reduced  (cytosol)
   Genes: WP_066611847.1

11. Acetylornithine transaminase, EC 2.6.1.11
   N2-Acetyl-L-ornithine + 2-Oxoglutarate <-> N-Acetyl-L-glutamate 5-semialdehyde + L-Glutamate  (cytosol)
   Genes: WP_066609782.1 or WP_066613988.1

12. N-acetylornithine deacetylase
   N-Acetyl-L-glutamate 5-semialdehyde + H2O -> Acetate + L-Glutamate 5-semialdehyde  (cytosol)
   Genes: WP_066609689.1

13. L-glutamate 5-semialdehyde dehydratase (spontaneous)
   L-Glutamate 5-semialdehyde -> 1-Pyrroline-5-carboxylate + H+ + H2O  (cytosol)
   Genes: none (spontaneous)

14. 1-pyrroline-5-carboxylate dehydrogenase, EC 1.5.1.12
   1-Pyrroline-5-carboxylate + 2 H2O + Nicotinamide adenine dinucleotide -> L-Glutamate + H+ + Nicotinamide adenine dinucleotide - reduced  (cytosol)
   Genes: WP_066614462.1

15. Glutamate 5-kinase, EC 2.7.2.11
   ATP + L-Glutamate -> ADP + L-Glutamate 5-phosphate  (cytosol)
   Genes: WP_066610000.1

16. Glutamate-5-semialdehyde dehydrogenase, EC 1.2.1.41
   L-Glutamate 5-phosphate + H+ + Nicotinamide adenine dinucleotide phosphate - reduced -> L-Glutamate 5-semialdehyde + Nicotinamide adenine dinucleotide phosphate + Phosphate  (cytosol)
   Genes: WP_066610167.1

17. 2-keto-4-methylthiobutyrate transamination, EC 2.6.1.5, 2.6.1.57
   L-Glutamate + 2-keto-4-methylthiobutyrate -> 2-Oxoglutarate + L-Methionine  (cytosol)
   Genes: WP_066609846.1 or WP_066614952.1

18. 4-aminobutyrate transaminase, EC 2.6.1.19
   4-Aminobutanoate + 2-Oxoglutarate -> L-Glutamate + Succinic semialdehyde  (cytosol)
   Genes: WP_066609765.1 or WP_066614080.1

19. Succinate-semialdehyde dehydrogenase (NAD), EC 1.2.1.24
   H2O + Nicotinamide adenine dinucleotide + Succinic semialdehyde -> 2 H+ + Nicotinamide adenine dinucleotide - reduced + Succinate  (cytosol)
   Genes: WP_066610736.1 or WP_066611963.1 or WP_066614078.1

20. Succinate-semialdehyde dehydrogenase (NADP), EC 1.2.1.79
   H2O + Nicotinamide adenine dinucleotide phosphate + Succinic semialdehyde -> 2 H+ + Nicotinamide adenine dinucleotide phosphate - reduced + Succinate  (cytosol)
   Genes: WP_066610736.1 or WP_066614078.1

21. Succinylornithine transaminase, EC 2.6.1.81
   2-Oxoglutarate + N2-Succinyl-L-ornithine -> L-Glutamate + N2-Succinyl-L-glutamate 5-semialdehyde  (cytosol)
   Genes: WP_066609782.1 or WP_066613988.1

22. Succinylglutamic semialdehyde dehydrogenase, EC 1.2.1.71
   H2O + Nicotinamide adenine dinucleotide + N2-Succinyl-L-glutamate 5-semialdehyde -> 2 H+ + Nicotinamide adenine dinucleotide - reduced + N2-Succinyl-L-glutamate  (cytosol)
   Genes: WP_066609771.1 or WP_066613991.1

23. Succinylglutamate desuccinylase, EC 3.5.1.96
   H2O + N2-Succinyl-L-glutamate -> L-Glutamate + Succinate  (cytosol)
   Genes: WP_066609442.1

24. Pyrroline-5-carboxylate reductase, EC 1.5.1.2
   1-Pyrroline-5-carboxylate + 2 H+ + Nicotinamide adenine dinucleotide phosphate - reduced -> Nicotinamide adenine dinucleotide phosphate + L-Proline  (cytosol)
   Genes: WP_066613849.1

25. Proline dehydrogenase, EC 1.5.99.8
   Flavin adenine dinucleotide oxidized + L-Proline -> 1-Pyrroline-5-carboxylate + Flavin adenine dinucleotide reduced + H+  (cytosol)
   Genes: WP_066614462.1

26. Spermidine synthase, EC 2.5.1.16
   S-Adenosylmethioninamine + Putrescine -> 5-Methylthioadenosine + H+ + Spermidine  (cytosol)
   Genes: WP_066613262.1

27. 5  methylthioadenosine phosphorylase, EC 2.4.2.28
   5-Methylthioadenosine + Phosphate -> Adenine + 5-Methylthio-5-deoxy-D-ribose 1-phosphate  (cytosol)
   Genes: WP_066611980.1

28. 5-methylthioribose-1-phosphate isomerase, EC 5.3.1.23
   5-Methylthio-5-deoxy-D-ribose 1-phosphate <-> 5-Methylthio-5-deoxy-D-ribulose 1-phosphate  (cytosol)

29. 5-Methylthio-5-deoxy-D-ribulose 1-phosphate dehydratase, EC 4.2.1.109
   5-Methylthio-5-deoxy-D-ribulose 1-phosphate -> H2O + 2,3-diketo-5-methylthio-1-phosphopentane  (cytosol)

30. 2 3 diketo 5 methylthio 1 phosphopentane degradation reaction
   3 H2O + 2,3-diketo-5-methylthio-1-phosphopentane -> Formate + 6 H+ + Phosphate + 2-keto-4-methylthiobutyrate  (cytosol)

31. L Arginine pyruvate transaminase, EC 2.6.1.84
   L-Arginine + Pyruvate <-> L-Alanine + 2-Oxoarginine  (cytosol)
   Genes: WP_066612693.1

32. Oxoarginine decarboxylase, EC 4.1.1.75
   H+ + 2-Oxoarginine -> CO2 + 4-Guanidinobutanal  (cytosol)

33. 4 Guanidinobutanoate, EC 1.2.1.54
   H2O + Nicotinamide adenine dinucleotide + 4-Guanidinobutanal -> 2 H+ + Nicotinamide adenine dinucleotide - reduced + 4 Guanidinobutanoate  (cytosol)
   Genes: WP_066610899.1

34. 4-Guanidinobutanoate amidinohydrolase, EC 3.5.3.7
   H2O + 4 Guanidinobutanoate -> 4-Aminobutanoate + Urea  (cytosol)

35. Arginine succinyltransferase, EC 2.3.1.109
   L-Arginine + Succinyl-CoA -> Coenzyme A + H+ + N2-Succinyl-L-arginine  (cytosol)
   Genes: WP_066609773.1 or WP_066613990.1 or (WP_066613989.1 and WP_066613990.1)

36. Succinylarginine dihydrolase, EC 3.5.3.23
   2 H+ + 2 H2O + N2-Succinyl-L-arginine -> CO2 + 2 Ammonium + N2-Succinyl-L-ornithine  (cytosol)
   Genes: WP_066609782.1 or WP_066613993.1

37. Ornithine Decarboxylase, EC 4.1.1.17
   H+ + Ornithine -> CO2 + Putrescine  (cytosol)
   Genes: WP_066614090.1

38. Adenosylmethionine decarboxylase, EC 4.1.1.50
   S-Adenosyl-L-methionine + H+ -> S-Adenosylmethioninamine + CO2  (cytosol)
   Genes: WP_066614269.1

39. Aminopeptidase (pro-gly)
   H2O + L-Prolinylglycine -> Glycine + L-Proline  (cytosol)
   Genes: WP_066611319.1 or WP_066613017.1

40. Carbamoyl-phosphate synthase (glutamine-hydrolysing), EC 6.3.5.5
   2 ATP + L-Glutamine + H2O + Bicarbonate -> 2 ADP + Carbamoyl phosphate + L-Glutamate + 2 H+ + Phosphate  (cytosol)
   Genes: WP_066612844.1 or WP_066612852.1 or (WP_066612844.1 and WP_066612852.1)

Genes: WP_066609765.1, WP_066614080.1, WP_066613615.1, WP_066609383.1, WP_066612432.1, WP_066609689.1, WP_066609782.1, WP_066613988.1, WP_066614269.1, WP_066611059.1, WP_066611847.1, WP_066611319.1, WP_066613017.1, WP_066609437.1, WP_066612070.1, WP_066614090.1, WP_066613052.1, WP_066614096.1, WP_066612693.1, WP_066609773.1, WP_066613990.1, WP_066613989.1, WP_066612844.1, WP_066612852.1, WP_066610167.1, WP_066610899.1, WP_066610000.1, WP_066611980.1, WP_066614091.1, WP_066614462.1, WP_066613849.1, WP_066613993.1, WP_066609442.1, WP_066609771.1, WP_066613991.1, WP_066613262.1, WP_066610736.1, WP_066611963.1, WP_066614078.1, WP_066609846.1, WP_066614952.1

Subsystem: Arginine and proline metabolism